A KEGG organism pathway
Organism: Limosilactobacillus mucosae (Prokaryotes > Bacteria > Bacilli > Limosilactobacillus)
Projected from a reference pathway through KEGG orthologs, so not all of it need apply to this organism.

Reaction sequence 1 (genes listed for only part of it):
(1) L-Aspartate => 4-Phospho-L-aspartate. ATP + L-Aspartate <=> ADP + 4-Phospho-L-aspartate (R00480, EC 2.7.2.4). Catalysed by aspartate kinase: LBLM1_06840.
(2) 4-Phospho-L-aspartate => L-Aspartate 4-semialdehyde. Reaction R02291. No gene is listed for this step.
(3) L-Aspartate 4-semialdehyde => (2S,4S)-4-Hydroxy-2,3,4,5-tetrahydrodipicolinate. L-Aspartate 4-semialdehyde + Pyruvate <=> (2S,4S)-4-Hydroxy-2,3,4,5-tetrahydrodipicolinate + H2O (R10147, EC 4.3.3.7). Catalysed by 4-hydroxy-tetrahydrodipicolinate synthase: LBLM1_06820.
(4) (2S,4S)-4-Hydroxy-2,3,4,5-tetrahydrodipicolinate => 2,3,4,5-Tetrahydrodipicolinate. 2,3,4,5-Tetrahydrodipicolinate + NAD+ + H2O <=> (2S,4S)-4-Hydroxy-2,3,4,5-tetrahydrodipicolinate + NADH + H+ (R04198, EC 1.17.1.8). Catalysed by 4-hydroxy-tetrahydrodipicolinate reductase: LBLM1_06815. Alternatively: 2,3,4,5-Tetrahydrodipicolinate + NADP+ + H2O <=> (2S,4S)-4-Hydroxy-2,3,4,5-tetrahydrodipicolinate + NADPH + H+ (R04199, EC 1.17.1.8). Catalysed by 4-hydroxy-tetrahydrodipicolinate reductase: LBLM1_06815.
(5) 2,3,4,5-Tetrahydrodipicolinate => N-Acetyl-L-2-amino-6-oxopimelate. 2,3,4,5-Tetrahydrodipicolinate + Acetyl-CoA + H2O <=> N-Acetyl-L-2-amino-6-oxopimelate + CoA (R04364, EC 2.3.1.89). Catalysed by tetrahydrodipicolinate N-acetyltransferase: LBLM1_06830.
(6) N-Acetyl-L-2-amino-6-oxopimelate => N6-Acetyl-LL-2,6-diaminoheptanedioate. N6-Acetyl-LL-2,6-diaminoheptanedioate + 2-Oxoglutarate <=> N-Acetyl-L-2-amino-6-oxopimelate + L-Glutamate (R04467, EC 2.6.1.-). Catalysed by aminotransferase: LBLM1_03560, LBLM1_06810.
(7) N6-Acetyl-LL-2,6-diaminoheptanedioate <=> LL-2,6-Diaminoheptanedioate. N6-Acetyl-LL-2,6-diaminoheptanedioate + H2O <=> Acetate + LL-2,6-Diaminoheptanedioate (R02733, EC 3.5.1.47). Catalysed by N-acetyldiaminopimelate deacetylase: LBLM1_06825.
(8) LL-2,6-Diaminoheptanedioate <=> meso-2,6-Diaminoheptanedioate (R02735, EC 5.1.1.7). Catalysed by diaminopimelate epimerase: LBLM1_06845.
(9) meso-2,6-Diaminoheptanedioate => L-Lysine. meso-2,6-Diaminoheptanedioate <=> L-Lysine + CO2 (R00451, EC 4.1.1.20). Catalysed by diaminopimelate decarboxylase: LBLM1_06835.

Reaction sequence 2 (genes listed for only part of it):
(1) L-Aspartate => 4-Phospho-L-aspartate. Reaction R00480 (LBLM1_06840), as in step 1 of reaction sequence 1.
(2) 4-Phospho-L-aspartate => L-Aspartate 4-semialdehyde. Reaction R02291. No gene is listed for this step.
(3) L-Aspartate 4-semialdehyde => (2S,4S)-4-Hydroxy-2,3,4,5-tetrahydrodipicolinate. Reaction R10147 (LBLM1_06820), as in step 3 of reaction sequence 1.
(4) (2S,4S)-4-Hydroxy-2,3,4,5-tetrahydrodipicolinate => 2,3,4,5-Tetrahydrodipicolinate. Reaction R04198 (LBLM1_06815), as in step 4 of reaction sequence 1. Alternatively: Reaction R04199 (LBLM1_06815), as in step 4 of reaction sequence 1.
(5) 2,3,4,5-Tetrahydrodipicolinate => N-Succinyl-2-L-amino-6-oxoheptanedioate. Reaction R04365. No gene is listed for this step.
(6) N-Succinyl-2-L-amino-6-oxoheptanedioate <=> N-Succinyl-LL-2,6-diaminoheptanedioate. N-Succinyl-LL-2,6-diaminoheptanedioate + 2-Oxoglutarate <=> N-Succinyl-2-L-amino-6-oxoheptanedioate + L-Glutamate (R04475, EC 2.6.1.17). Catalysed by acetylornithine/N-succinyldiaminopimelate aminotransferase: argD (LBLM1_02335).
(7) N-Succinyl-LL-2,6-diaminoheptanedioate => LL-2,6-Diaminoheptanedioate. N-Succinyl-LL-2,6-diaminoheptanedioate + H2O <=> Succinate + LL-2,6-Diaminoheptanedioate (R02734, EC 3.5.1.18). Catalysed by succinyl-diaminopimelate desuccinylase: LBLM1_02350, LBLM1_04895, LBLM1_08525, LBLM1_10210.
(8) LL-2,6-Diaminoheptanedioate <=> meso-2,6-Diaminoheptanedioate. Reaction R02735 (LBLM1_06845), as in step 8 of reaction sequence 1.
(9) meso-2,6-Diaminoheptanedioate => L-Lysine. Reaction R00451 (LBLM1_06835), as in step 9 of reaction sequence 1.

Further reactions:
* 2-Oxoadipate <=> L-2-Aminoadipate. L-2-Aminoadipate + 2-Oxoglutarate <=> 2-Oxoadipate + L-Glutamate (R01939, EC 2.6.1.39). Catalysed by 2-aminoadipate transaminase: LBLM1_06330.
* UDP-N-acetylmuramoyl-L-alanyl-gamma-D-glutamyl-meso-2,6-diaminopimelate => UDP-N-acetylmuramoyl-L-alanyl-D-glutamyl-6-carboxy-L-lysyl-D-alanyl-D-alanine. ATP + UDP-N-acetylmuramoyl-L-alanyl-gamma-D-glutamyl-meso-2,6-diaminopimelate + D-Alanyl-D-alanine <=> ADP + Orthophosphate + UDP-N-acetylmuramoyl-L-alanyl-D-glutamyl-6-carboxy-L-lysyl-D-alanyl-D-alanine (R04617, EC 6.3.2.10). Catalysed by UDP-N-acetylmuramoyl-tripeptide--D-alanyl-D-alanine ligase: LBLM1_09920.
* L-Homoserine <=> L-Aspartate 4-semialdehyde. L-Homoserine + NAD+ <=> L-Aspartate 4-semialdehyde + NADH + H+ (R01773, EC 1.1.1.3). Catalysed by homoserine dehydrogenase: LBLM1_05165.
* L-Homoserine <=> L-Aspartate 4-semialdehyde. L-Homoserine + NADP+ <=> L-Aspartate 4-semialdehyde + NADPH + H+ (R01775, EC 1.1.1.3). Catalysed by homoserine dehydrogenase: LBLM1_05165.

This pathway is Lysine biosynthesis - Limosilactobacillus mucosae.
KEGG pathway lmu00300
Class: Metabolism > Amino acid metabolism
